# Glycine, serine and threonine metabolism - Mucilaginibacter sabulilitoris
KEGG pathway msab00260
Organism: Mucilaginibacter sabulilitoris (Prokaryotes > Bacteria > Bacteroidota > Mucilaginibacter)
Derived from the reference map by orthology, which does not show that the pathway is active here.
Class: Metabolism > Amino acid metabolism

Serine is derived from 3-phospho-D-glycerate, an intermediate of glycolysis, and glycine is derived from serine. Threonine is an essential amino acid, which animals cannot synthesize. In bacteria and plants, threonine is derived from aspartate.

## Threonine biosynthesis, aspartate => homoserine => threonine (module M00018, complete in this genome)
(1) L-Aspartate => 4-Phospho-L-aspartate. ATP + L-Aspartate <=> ADP + 4-Phospho-L-aspartate (R00480, EC 2.7.2.4). Catalysed by aspartate kinase: SNE25_12270, SNE25_16760, SNE25_26915; bifunctional aspartokinase / homoserine dehydrogenase 1: thrA (SNE25_01450).
(2) 4-Phospho-L-aspartate => L-Aspartate 4-semialdehyde. L-Aspartate 4-semialdehyde + Orthophosphate + NADP+ <=> 4-Phospho-L-aspartate + NADPH + H+ (R02291, EC 1.2.1.11). Catalysed by aspartate-semialdehyde dehydrogenase: SNE25_31685.
(3) L-Aspartate 4-semialdehyde <=> L-Homoserine. L-Homoserine + NAD+ <=> L-Aspartate 4-semialdehyde + NADH + H+ (R01773, EC 1.1.1.3). Catalysed by homoserine dehydrogenase: SNE25_18505; bifunctional aspartokinase / homoserine dehydrogenase 1: thrA. Alternatively: L-Homoserine + NADP+ <=> L-Aspartate 4-semialdehyde + NADPH + H+ (R01775, EC 1.1.1.3). Catalysed by homoserine dehydrogenase: SNE25_18505; bifunctional aspartokinase / homoserine dehydrogenase 1: thrA.
(4) L-Homoserine => O-Phospho-L-homoserine. ATP + L-Homoserine <=> ADP + O-Phospho-L-homoserine (R01771, EC 2.7.1.39). Catalysed by homoserine kinase: SNE25_01445.
(5) O-Phospho-L-homoserine => L-Threonine. O-Phospho-L-homoserine + H2O <=> L-Threonine + Orthophosphate (R01466, EC 4.2.3.1). Catalysed by threonine synthase: thrC (SNE25_01440), SNE25_19150.

## Glycine cleavage system (module M00621, complete in this genome)
(1) Glycine + Lipoylprotein <=> [Protein]-S8-aminomethyldihydrolipoyllysine + CO2 (R03425, EC 1.4.4.2). Catalysed by glycine cleavage system P protein (glycine dehydrogenase): gcvP (SNE25_00035).
(2) [Protein]-S8-aminomethyldihydrolipoyllysine + Tetrahydrofolate <=> Dihydrolipoylprotein + 5,10-Methylenetetrahydrofolate + Ammonia (R04125, EC 2.1.2.10). Catalysed by glycine cleavage system T protein (aminomethyltransferase): gcvT (SNE25_01490).
(3) Dihydrolipoylprotein => Lipoylprotein. Dihydrolipoylprotein + NAD+ <=> Lipoylprotein + NADH + H+ (R03815, EC 1.8.1.4). Catalysed by dihydrolipoyl dehydrogenase: lpdA (SNE25_06460), lpdA (SNE25_11800), lpdA (SNE25_15580).
(4) From the substrate of step 2: Glycine + Tetrahydrofolate => Ammonia + 5,10-Methylenetetrahydrofolate. Glycine + Tetrahydrofolate + NAD+ <=> 5,10-Methylenetetrahydrofolate + Ammonia + CO2 + NADH + H+ (R01221, EC 1.4.1.27). Catalysed by glycine cleavage system P protein (glycine dehydrogenase): gcvP; dihydrolipoyl dehydrogenase: lpdA; glycine cleavage system T protein (aminomethyltransferase): gcvT; glycine cleavage system H protein: gcvH (SNE25_03430).

## Cysteine biosynthesis, homocysteine + serine => cysteine (module M00338, complete in this genome)
(1) L-Serine + L-Homocysteine => L-Cystathionine. L-Serine + L-Homocysteine <=> L-Cystathionine + H2O (R01290, EC 4.2.1.22). Catalysed by cystathionine beta-synthase: SNE25_23800.
(2) L-Cystathionine <=> L-Cysteine. L-Cystathionine + H2O <=> L-Cysteine + Ammonia + 2-Oxobutanoate (R01001, EC 4.4.1.1). Catalysed by cystathionine gamma-lyase: SNE25_26560.

## Serine biosynthesis, glycerate-3P => serine (module M00020, partly present)
(1) 3-Phospho-D-glycerate <=> 3-Phosphonooxypyruvate. 3-Phospho-D-glycerate + NAD+ <=> 3-Phosphonooxypyruvate + NADH + H+ (R01513, EC 1.1.1.95). Catalysed by D-3-phosphoglycerate dehydrogenase / 2-oxoglutarate reductase: SNE25_03780, SNE25_16680, SNE25_25715, SNE25_30445.
(2) 3-Phosphonooxypyruvate <=> O-Phospho-L-serine. O-Phospho-L-serine + 2-Oxoglutarate <=> 3-Phosphonooxypyruvate + L-Glutamate (R04173, EC 2.6.1.52). Catalysed by phosphoserine aminotransferase: serC (SNE25_16675).
(3) O-Phospho-L-serine => L-Serine. Reaction R00582. No gene is listed for this step.

## Further reactions
- Glycine <=> L-Serine. 5,10-Methylenetetrahydrofolate + Glycine + H2O <=> Tetrahydrofolate + L-Serine (R00945, EC 2.1.2.1). Catalysed by glycine hydroxymethyltransferase: glyA (SNE25_29830).
- L-Serine => Pyruvate. L-Serine <=> Pyruvate + Ammonia (R00220, EC 4.3.1.17, 4.3.1.19). Catalysed by L-serine dehydratase: SNE25_29640; threonine dehydratase: ilvA (SNE25_07715).
- L-Threonine <=> Glycine. L-Threonine <=> Glycine + Acetaldehyde (R00751, EC 4.1.2.48). Catalysed by threonine aldolase: SNE25_13915.
- Glycine <=> L-2-Amino-3-oxobutanoic acid. Acetyl-CoA + Glycine <=> CoA + L-2-Amino-3-oxobutanoic acid (R00371, EC 2.3.1.29). Catalysed by glycine C-acetyltransferase: SNE25_07955, SNE25_13240, kbl (SNE25_31625).
- Aminoacetone => Methylglyoxal. Aminoacetone + H2O + Oxygen <=> Methylglyoxal + Ammonia + Hydrogen peroxide (R02529, EC 1.4.3.4). Catalysed by monoamine oxidase: SNE25_14460.
- Glycine <=> L-Allothreonine. L-Allothreonine <=> Glycine + Acetaldehyde (R06171, EC 4.1.2.48). Catalysed by threonine aldolase: SNE25_13915.
- L-Allothreonine => L-2-Amino-3-oxobutanoic acid. L-Allothreonine + NADP+ <=> L-2-Amino-3-oxobutanoic acid + NADPH + H+ (R10851, EC 1.1.1.381). Catalysed by 3-hydroxy acid dehydrogenase / malonic semialdehyde reductase: SNE25_10300.
- L-Threonine => 2-Oxobutanoate. L-Threonine <=> 2-Oxobutanoate + Ammonia (R00996, EC 4.3.1.19). Catalysed by threonine dehydratase: ilvA.
- L-Serine <=> D-Serine (R00589, EC 5.1.1.10). Catalysed by amino-acid racemase: SNE25_18180.
- L-Serine => L-Cysteine. L-Serine + Hydrogen sulfide <=> L-Cysteine + H2O (R00891, EC 4.2.1.22). Catalysed by cystathionine beta-synthase: SNE25_23800.
- L-Serine => Phosphatidylserine. CDP-diacylglycerol + L-Serine <=> CMP + Phosphatidylserine (R01800, EC 2.7.8.8). Catalysed by CDP-diacylglycerol---serine O-phosphatidyltransferase: SNE25_24690.
- L-Serine => L-Tryptophan. L-Serine + Indoleglycerol phosphate <=> L-Tryptophan + D-Glyceraldehyde 3-phosphate + H2O (R02722, EC 4.2.1.20). Catalysed by tryptophan synthase alpha chain: trpA (SNE25_11730); tryptophan synthase beta chain: trpB (SNE25_11725).
- D-Glycerate => 2-Phospho-D-glycerate. D-Glycerate + ATP <=> 2-Phospho-D-glycerate + ADP (R08572, EC 2.7.1.165). Catalysed by glycerate 2-kinase: SNE25_15435, SNE25_22420.
- 2-Phospho-D-glycerate <=> 3-Phospho-D-glycerate (R01518, EC 5.4.2.11, 5.4.2.12). Catalysed by 2,3-bisphosphoglycerate-dependent phosphoglycerate mutase: gpmA (SNE25_18510); 2,3-bisphosphoglycerate-independent phosphoglycerate mutase: gpmI (SNE25_10480).

## Modules complete in this genome
- Cysteine biosynthesis, homocysteine + serine => cysteine (M00338)
- Threonine biosynthesis, aspartate => homoserine => threonine (M00018)
- Glycine cleavage system (M00621)
